Organism: Callithrix jacchus. Proteins placed by automatic annotation (unreviewed entries).

Member: 4-hydroxybenzoate polyprenyltransferase (EC 2.5.1.39). Genes: COQ2 (F7FLN6)
  an all-trans-polyprenyl diphosphate + 4-hydroxybenzoate = a 4-hydroxy-3-(all-trans-polyprenyl)benzoate + diphosphate [RHEA:44504]
  all-trans-decaprenyl diphosphate + 4-hydroxybenzoate = 4-hydroxy-3-(all-trans-decaprenyl)benzoate + diphosphate [RHEA:44564]
  all-trans-nonaprenyl diphosphate + 4-hydroxybenzoate = 4-hydroxy-3-(all-trans-nonaprenyl)benzoate + diphosphate [RHEA:17709]
Member: 4-hydroxybenzoate polyprenyltransferase (EC 2.5.1.39). Genes: UBIAD1 (U3EFD3)
  all-trans-decaprenyl diphosphate + 4-hydroxybenzoate = 4-hydroxy-3-(all-trans-decaprenyl)benzoate + diphosphate [RHEA:44564]
  menadiol + (2E,6E,10E)-geranylgeranyl diphosphate = menaquinol-4 + diphosphate [RHEA:74083]
Member: 2-methoxy-6-polyprenyl-1,4-benzoquinol methylase (EC 2.1.1.201). Genes: COQ5 (F7HVF1)
  2-methoxy-6-(all-trans-decaprenyl)benzene-1,4-diol + S-adenosyl-L-methionine = 5-methoxy-2-methyl-3-(all-trans-decaprenyl)benzene-1,4-diol + S-adenosyl-L-homocysteine + H(+) [RHEA:44764]
Member: 3-demethoxyubiquinol 3-hydroxylase (EC 1.14.99.60). Genes: COQ7 (F6XXM7)
  a 5-methoxy-2-methyl-3-(all-trans-polyprenyl)benzene-1,4-diol + AH2 + O2 = a 3-demethylubiquinol + A + H2O [RHEA:50908]
Member: 3-demethylubiquinol 3-O-methyltransferase (EC 2.1.1.64); polyprenyldihydroxybenzoate methyltransferase (EC 2.1.1.114). Genes: COQ3 (A0A8I4A4Y3)
  a 3-demethylubiquinone + S-adenosyl-L-methionine = a ubiquinone + S-adenosyl-L-homocysteine [RHEA:81215]
  3-demethylubiquinol-10 + S-adenosyl-L-methionine = ubiquinol-10 + S-adenosyl-L-homocysteine + H(+) [RHEA:44412]
  3,4-dihydroxy-5-(all-trans-decaprenyl)benzoate + S-adenosyl-L-methionine = 4-hydroxy-3-methoxy-5-(all-trans-decaprenyl)benzoate + S-adenosyl-L-homocysteine + H(+) [RHEA:44492]
Member: polyprenyldihydroxybenzoate methyltransferase (EC 2.1.1.114); 3-demethylubiquinol 3-O-methyltransferase (EC 2.1.1.64). Genes: COQ3 (F7IL54)
  a 3-demethylubiquinone + S-adenosyl-L-methionine = a ubiquinone + S-adenosyl-L-homocysteine [RHEA:81215]
  3,4-dihydroxy-5-(all-trans-decaprenyl)benzoate + S-adenosyl-L-methionine = 4-hydroxy-3-methoxy-5-(all-trans-decaprenyl)benzoate + S-adenosyl-L-homocysteine + H(+) [RHEA:44492]
  3-demethylubiquinol-10 + S-adenosyl-L-methionine = ubiquinol-10 + S-adenosyl-L-homocysteine + H(+) [RHEA:44412]
Member: 4-hydroxy-3-polyprenylbenzoate 5-hydroxylase (EC 1.14.15.45); 2-methoxy-6-polyprenylphenol 4-hydroxylase (EC 1.14.15.46). Genes: COQ6 (F6YUG8)
  4-hydroxy-3-(all-trans-decaprenyl)benzoate + 2 reduced [2Fe-2S]-[ferredoxin] + O2 + 2 H(+) = 3,4-dihydroxy-5-(all-trans-decaprenyl)benzoate + 2 oxidized [2Fe-2S]-[ferredoxin] + H2O [RHEA:81259]
  2-methoxy-6-(all-trans-decaprenyl)phenol + 2 reduced [2Fe-2S]-[ferredoxin] + O2 + 2 H(+) = 2-methoxy-6-(all-trans-decaprenyl)benzene-1,4-diol + 2 oxidized [2Fe-2S]-[ferredoxin] + H2O [RHEA:81295]
Member: 4-hydroxy-3-methoxy-5-polyprenylbenzoate decarboxylase (EC 4.1.1.130). Genes: COQ4 (F6WM74)
  4-hydroxy-3-methoxy-5-(all-trans-decaprenyl)benzoate + H(+) = 2-methoxy-6-(all-trans-decaprenyl)phenol + CO2 [RHEA:81275]
Other members. Genes: COQ9 (F6YBA9), COQ8A (F7GNJ3), COQ4 (U3BGX4), COQ7 (U3DSJ2), ADCK3 (U3ES28), COQ3 (U3FN97), UBIAD1 (A0ACM8QXC9)

Pathway: ubiquinone biosynthesis (cofactor biosynthesis) in Callithrix jacchus.
